Organism: Bremerella alba. Proteins placed by automatic annotation (unreviewed entries).

Sub-pathway: 5,6,7,8-tetrahydrofolate from 7,8-dihydrofolate
Step 1 of 1: dihydrofolate reductase (EC 1.5.1.3). Genes: dfrA_2 (HOV93_46190, A0A7V8V9L5)
  (6S)-5,6,7,8-tetrahydrofolate + NADP(+) = 7,8-dihydrofolate + NADPH + H(+) [RHEA:15009]

Not placed at a step:
Other members. Genes: dfrA_1 (HOV93_15420, A0A7V8V460), HOV93_43830 (A0A7V9A982)

Pathway: tetrahydrofolate biosynthesis (cofactor biosynthesis) in Bremerella alba.
